Organism: Aquilegia oxysepala
Source: MapMan bin assignment (PLAZA 5.0)

Genes assigned to this bin (1):
- Aqoxy5G04069

MapMan bin: Cytoskeleton organisation > cytoskeleton-plasma membrane-cell wall interface > microtubule - plasma membrane linkage regulator (IQD13)
Identifier: 20.6.2
Parent bin: Cytoskeleton organisation > cytoskeleton-plasma membrane-cell wall interface
